Organism: Rattus norvegicus (translated from human by orthology)

Regulation collected from pathway and interaction resources:
- A0A0G2JSI8 regulates transcription of [this gene product] [HTRIdb; PMID 20610535]

Target: Lgi4
Identifier: F7FDT1